Organism: Pseudorhodoferax soli. Proteins placed by automatic annotation (unreviewed entries).

Other members. Genes: acpP (DES41_102255, A0A368Y3Q2)

Pathway: KDO(2)-lipid A biosynthesis (glycolipid biosynthesis) in Pseudorhodoferax soli.
